One subsystem of EMBL GEMs Halomonas utahensis P halo, a genome-scale metabolic model of Halomonas utahensis P halo: 12 reactions and 16 genes.
The model file names no subsystems; reactions are grouped by the subsystem or pathway that their identifiers have in BiGG, VMH, KEGG or MetaCyc, so a group may be only a fragment of its pathway.

1. Aspartate-semialdehyde dehydrogenase, EC 1.2.1.11
   L-Aspartate 4-semialdehyde + NADP+ + Phosphate <-> 4-Phospho-L-aspartate + H+ + NADPH  (cytosol)
   Genes: WP_077531272.1

2. Aspartate kinase, EC 2.7.2.4
   L-Aspartate + ATP <-> 4-Phospho-L-aspartate + ADP  (cytosol)
   Genes: WP_077529856.1 or WP_077530809.1

3. L-allo-threonine dehydrogenase, EC 1.1.1.381
   L-Allo-threonine + NADP+ <-> L-2-Amino-3-oxobutanoate + H+ + NADPH  (cytosol)
   Genes: WP_077529777.1 or WP_077530744.1

4. Dihydrodipicolinate synthase
   L-Aspartate 4-semialdehyde + Pyruvate -> 2,3-Dihydrodipicolinate + H+ + 2 H2O  (cytosol)
   Genes: WP_077530903.1

5. Dihydrodipicolinate reductase (NADPH), EC 1.3.1.26
   2,3-Dihydrodipicolinate + H+ + NADPH -> NADP+ + 2,3,4,5-Tetrahydrodipicolinate  (cytosol)
   Genes: WP_077529459.1

6. Tetrahydrodipicolinate succinylase, EC 2.3.1.117
   H2O + Succinyl-CoA + 2,3,4,5-Tetrahydrodipicolinate -> CoA + N-Succinyl-2-L-amino-6-oxoheptanedioate  (cytosol)
   Genes: WP_077530674.1

7. Succinyldiaminopimelate transaminase, EC 2.6.1.17
   2-Oxoglutarate + N-Succinyl-LL-2,6-diaminoheptanedioate <-> L-Glutamate + N-Succinyl-2-L-amino-6-oxoheptanedioate  (cytosol)
   Genes: WP_077529422.1 or WP_077530675.1

8. Homoserine kinase, EC 2.7.1.39
   ATP + L-Homoserine -> ADP + H+ + O-Phospho-L-homoserine  (cytosol)
   Genes: WP_077529567.1

9. Threonine synthase, EC 4.2.3.1
   H2O + O-Phospho-L-homoserine -> Phosphate + L-Threonine  (cytosol)
   Genes: WP_077528878.1

10. Succinyl-diaminopimelate desuccinylase, EC 3.5.1.18
   H2O + N-Succinyl-LL-2,6-diaminoheptanedioate -> LL-2,6-Diaminoheptanedioate + Succinate  (cytosol)
   Genes: WP_077530673.1 or WP_077531321.1

11. Diaminopimelate epimerase, EC 5.1.1.7
   LL-2,6-Diaminoheptanedioate <-> Meso-2,6-Diaminoheptanedioate  (cytosol)
   Genes: WP_077530184.1

12. Diaminopimelate decarboxylase, EC 4.1.1.20
   Meso-2,6-Diaminoheptanedioate + H+ -> CO2 + L-Lysine  (cytosol)
   Genes: WP_077530183.1

Subsystem: Threonine and Lysine Metabolism